roxatidine acetate pharmacodynamics pathway
Heterocephalus glaber, Rat Genome Database Pathway Ontology annotations

The pathway of roxatidine-target interaction and of the biochemical or physiological responses to drug. The drug is a specific antagonist H2 receptor and it is used for the treatment of various acid disorders. Genetic variations can cause differences in the response of the organism to the drug.

Identifier: PW:0001836
Parent terms: is a roxatidine acetate drug pathway
Evidence codes: ISO sequence orthology

Genes annotated directly: ISO from SMPDB (10):
Atp4a, Atp4b, Ca1, Cckbr, Chrm3, Clic2, Gast, Hrh2, Slc26a3, Sst
